# Pentose and glucuronate interconversions - Sporosarcina pasteurii
KEGG pathway spae00040
Organism: Sporosarcina pasteurii (Prokaryotes > Bacteria > Bacilli > Sporosarcina)
Derived from the reference map by orthology, which does not show that the pathway is active here.
Only part of this genome's gene assignments is listed here.
Class: Metabolism > Carbohydrate metabolism

[Reactions]
* D-Glucuronate <=> D-Fructuronate (R01482, EC 5.3.1.12). Catalysed by glucuronate isomerase: uxaC (E2C16_10365).
* D-Galacturonate <=> D-Tagaturonate (R01983, EC 5.3.1.12). Catalysed by glucuronate isomerase: uxaC.
* 3-Dehydro-L-gulonate <=> (4R,5S)-4,5,6-Trihydroxy-2,3-dioxohexanoate. 3-Dehydro-L-gulonate + NAD+ <=> (4R,5S)-4,5,6-Trihydroxy-2,3-dioxohexanoate + NADH + H+ (R02637, EC 1.1.1.130). Catalysed by 3-dehydro-L-gulonate 2-dehydrogenase: E2C16_10285.
* 3-Dehydro-L-gulonate <=> (4R,5S)-4,5,6-Trihydroxy-2,3-dioxohexanoate. 3-Dehydro-L-gulonate + NADP+ <=> (4R,5S)-4,5,6-Trihydroxy-2,3-dioxohexanoate + NADPH + H+ (R02639, EC 1.1.1.130). Catalysed by 3-dehydro-L-gulonate 2-dehydrogenase: E2C16_10285.
* D-Xylose => D-Xylonolactone. D-Xylose + NAD+ <=> D-Xylonolactone + NADH + H+ (R01429, EC 1.1.1.121, 1.1.1.175). Catalysed by D-xylose 1-dehydrogenase (NADP+, D-xylono-1,5-lactone-forming): E2C16_10370, E2C16_10420.
* D-Xylose => D-Xylonolactone. D-Xylose + NADP+ <=> D-Xylonolactone + NADPH + H+ (R01430, EC 1.1.1.179). Catalysed by D-xylose 1-dehydrogenase (NADP+, D-xylono-1,5-lactone-forming): E2C16_10370, E2C16_10420.
* D-Ribulose 5-phosphate <=> D-Xylulose 5-phosphate (R01529, EC 5.1.3.1). Catalysed by ribulose-phosphate 3-epimerase: E2C16_08845.
